Two-component system - Thermodesulfatator indicus
KEGG pathway tid02020
Organism: Thermodesulfatator indicus (Prokaryotes > Bacteria > Thermodesulfobacteriota > Thermodesulfatator)
The steps and any description are KEGG's general ones. This genome's genes are matched to them by orthology.
Class: Environmental Information Processing > Signal transduction

Two-component signal transduction systems enable bacteria to sense, respond, and adapt to changes in their environment or in their intracellular state. Each two-component system consists of a sensor protein-histidine kinase (HK) and a response regulator (RR). In the prototypical two-component pathway, the sensor HK phosphorylates its own conserved His residue in response to a signal(s) in the environment. Subsequently, the phosphoryl group of HK is transferred onto a specific Asp residue on the RR. The activated RR can then effect changes in cellular physiology, often by regulating gene expression. Two-component pathways thus often enable cells to sense and respond to stimuli by inducing changes in transcription.

Interactions and regulation (reference wiring, genes placed by orthology)
* Orthophosphate is linked to Thein_0395 [phoR] (relation type not given).
* Thein_0395 [phoR] activates Thein_0396 [phoB] and Thein_2220 [phoB1] by phosphorylation.
* Thein_0396 [phoB] induces expression of Thein_0065 [ALP]/Thein_1762 [ALP].
* Thein_2220 [phoB1] induces expression of Thein_0065 [ALP]/Thein_1762 [ALP].
* Thein_2197 [glnD] activates Thein_0203 [glnB]/Thein_2198 [glnB].
* Nitrogen is linked to Thein_1163 [ntrY] (relation type not given).
* Thein_1163 [ntrY] activates Thein_1162 [ntrX] by phosphorylation.
* Thein_1162 [ntrX] induces expression of Thein_1047 [nifA]/Thein_0942 [nifA].
* Thein_0483 [pilS] activates the complex of Thein_0484 [pilR] + Thein_1402 [rpoN] by phosphorylation.
* The complex of Thein_0484 [pilR] + Thein_1402 [rpoN] induces expression of Thein_0204 [pilA]/Thein_0205 [pilA].
* The complex of Thein_0347 [cheA] + Thein_0100 [mcp] group (Thein_0100 [mcp], Thein_1663 [mcp], Thein_2166 [mcp], Thein_0315 [mcp], Thein_2061 [mcp]) + Thein_0345 [cheW] activates Thein_0350 [cheY]/Thein_0191 [cheY] and Thein_0349 [cheB] by phosphorylation.
* Thein_0349 [cheB] inhibits Thein_0100 [mcp] group by demethylation.
* Thein_0348 [cheR] activates Thein_0100 [mcp] group by methylation.
* Oxygen is linked to Thein_1061 [fixL] (relation type not given).
* Thein_0688 [flgM] inhibits Thein_0190 [fliA].

Genes
* Thein_0395: histidine kinase [K07636; EC 2.7.13.3]
* Thein_0396: two component transcriptional regulator, winged helix family [K07657]
* Thein_2220: two component transcriptional regulator, winged helix family [K07658]
* Thein_0065: Alkaline phosphatase [K01077; EC 3.1.3.1]
* Thein_1762: Alkaline phosphatase [K01077; EC 3.1.3.1]
* Thein_0665: phosphate ABC transporter, periplasmic phosphate-binding protein [K02040]
* Thein_2178: phosphate ABC transporter, periplasmic phosphate-binding protein [K02040]
* Thein_1025: protease Do [K04771; EC 3.4.21.107]
* Thein_0451: flagellin domain protein [K02406]
* Thein_0190: RNA polymerase, sigma 28 subunit, FliA/WhiG [K02405]
* Thein_0312: MotA/TolQ/ExbB proton channel [K02556]
* Thein_0001: chromosomal replication initiator protein DnaA [K02313]
* Thein_2219: integral membrane sensor signal transduction histidine kinase [K18345; EC 2.7.13.3]
* Thein_0014: response regulator receiver protein [K02490]
* Thein_0456: carbon storage regulator, CsrA [K03563]
* Thein_2197: UTP-GlnB uridylyltransferase, GlnD [K00990; EC 2.7.7.59]
* Thein_0203: nitrogen regulatory protein P-II [K04751]
* Thein_2198: nitrogen regulatory protein P-II [K04751]
* Thein_2196: glutamine synthetase, type I [K01915; EC 6.3.1.2]
* Thein_1163: multi-sensor signal transduction histidine kinase [K13598; EC 2.7.13.3]
* Thein_1162: two component, sigma54 specific, transcriptional regulator, Fis family [K13599]
* Thein_1047: transcriptional regulator, NifA subfamily, Fis Family [K02584]
* Thein_0942: transcriptional regulator, NifA subfamily, Fis Family [K02584]
* Thein_1130: two component, sigma54 specific, transcriptional regulator, Fis family [K07713]
* Thein_0671: two component, sigma54 specific, transcriptional regulator, Fis family [K07714]
* Thein_0483: multi-sensor signal transduction histidine kinase [K02668; EC 2.7.13.3]
* Thein_0484: two component, sigma54 specific, transcriptional regulator, Fis family [K02667]
* Thein_1402: RNA polymerase, sigma 54 subunit, RpoN [K03092]
* Thein_0204: hypothetical protein [K02650]
* Thein_0205: hypothetical protein [K02650]
* Thein_0289: nickel-dependent hydrogenase large subunit [K06281; EC 1.12.99.6]
* Thein_0288: Ni/Fe-hydrogenase, b-type cytochrome subunit [K03620]
* Thein_0348: MCP methyltransferase, CheR-type [K00575; EC 2.1.1.80]
* Thein_0100: methyl-accepting chemotaxis sensory transducer [K03406]
* Thein_1663: methyl-accepting chemotaxis sensory transducer [K03406]
* Thein_2166: methyl-accepting chemotaxis sensory transducer [K03406]
* Thein_0315: methyl-accepting chemotaxis sensory transducer [K03406]
* Thein_2061: methyl-accepting chemotaxis sensory transducer with Cache sensor [K03406]
* Thein_0345: CheW protein [K03408]
* Thein_0347: CheA signal transduction histidine kinase [K03407; EC 2.7.13.3]
* Thein_0350: response regulator receiver protein [K03413]
* Thein_0191: response regulator receiver protein [K03413]
* Thein_0349: response regulator receiver modulated CheB methylesterase [K03412; EC 3.1.1.61, 3.5.1.44]
* Thein_1194: PAS/PAC sensor hybrid histidine kinase [K13587; EC 2.7.13.3]
* Thein_0079: response regulator receiver protein [K13589]
* Thein_0550: TRAP dicarboxylate transporter, DctM subunit [K11690]
* Thein_1061: PAS/PAC sensor signal transduction histidine kinase [K14986; EC 2.7.13.3]
* Thein_0667: Cytochrome b/b6 domain protein [K00412]
* Thein_0830: cytochrome bd ubiquinol oxidase subunit I [K00425; EC 7.1.1.7]
* Thein_0829: cytochrome d ubiquinol oxidase, subunit II [K00426; EC 7.1.1.7]
* Thein_0137: outer membrane efflux protein [K12340]
* Thein_0851: outer membrane efflux protein [K12340]
* Thein_1224: polysaccharide export protein [K01991]
* Thein_1380: integral membrane sensor hybrid histidine kinase [K20974; EC 2.7.13.3]
* Thein_0688: Anti-sigma-28 factor FlgM family protein [K02398]
